MapMan bin: Cytoskeleton organisation > microfilament network > actin organisation > regulator protein (WALLIN)
Species: Elaeis guineensis
Database: MapMan bin assignment (PLAZA 5.0)
Identifier: 20.2.3.3
Parent bin: Cytoskeleton organisation > microfilament network > actin organisation

Genes assigned to this bin (3):
- p5.00_sc00571_p0004
- p5.00_sc00045_p0107
- p5.00_sc00571_p0003
